# Cholesterol metabolism - Lynx rufus (bobcat)
KEGG pathway lruf04979
Organism: Lynx rufus (bobcat) (Eukaryotes > Animals > Mammals > Carnivora)
The steps and any description are KEGG's general ones. This genome's genes are matched to them by orthology.
Class: Organismal Systems > Digestive system

Cholesterol is an essential component of mammalian cell membranes as well as a precursor of bile acids, vitamin D and steroid hormones. Cholesterol homeostasis in humans is regulated by well-balanced mechanisms of intestinal uptake, endogenous synthesis, transport in lipoprotein particles, and biliary excretion. Its abnormal metabolism can lead to increased risk for various endocrine disorders and cardiovascular diseases.

[Interactions and regulation (reference wiring, genes placed by orthology)]
APOC2 activates LPL.
ABCA1 binds APOA1.
APOA1 activates LCAT.
APOH activates LPL.
ANGPTL8 activates ANGPTL3/ANGPTL4.
ANGPTL3/ANGPTL4 inhibits LPL.
APOA1 binds ABCA1.
APOB binds SORT1 and LDLR.
APOE binds LRP1/LRP2.
LRPAP1 inhibits LRP1/LRP2.
MYLIP ubiquitinates LDLR.
NPC1 binds OSBPL5.
VDAC1 group (VDAC1, VDAC2, VDAC3, 124505439 [VDAC1]) binds TSPO.
TSPO binds VDAC1 group.
VDAC1 group binds STAR.
SORT1 binds APOB.

[Genes]
124516601: cholestanetriol 26-monooxygenase [K00488; EC 1.14.15.15]
124507401: cholesterol 7alpha-monooxygenase [K00489; EC 1.14.14.23]
SOAT2 (124501744): sterol O-acyltransferase [K00637; EC 2.3.1.26]
SOAT1 (124510178): sterol O-acyltransferase [K00637; EC 2.3.1.26]
LCAT (124511416): lecithin-cholesterol acyltransferase [K00650; EC 2.3.1.43]
LIPA (124518612): lysosomal acid lipase/cholesteryl ester hydrolase [K01052; EC 3.1.1.13]
LPL (124520965): lipoprotein lipase [K01059; EC 3.1.1.34]
APOE (124510796): apolipoprotein E [K04524]
LRP1 (124501108): low-density lipoprotein receptor-related protein 1 (alpha-2-macroglobulin receptor) [K04550]
ABCA1 (124502632): ATP-binding cassette, subfamily A (ABC1), member 1 [K05641]
ABCB11 (124516191): bile salt export pump isoform X1 [K05664]
ABCG5 (124504105): ATP-binding cassette sub-family G member 5 [K05683]
ABCG8 (124504254): ATP-binding cassette sub-family G member 8-like [K05684]
TSPO (124501476): translocator protein [K05770]
124505439: voltage-dependent anion channel protein 1 [K05862]
VDAC1 (124515603): voltage-dependent anion channel protein 1 [K05862]
VAPA (124519887): vesicle-associated membrane protein-associated protein A [K06096]
LRP2 (124515731): low-density lipoprotein receptor-related protein 2-like [K06233]
CD36 (124524130): CD36 antigen [K06259]
APOA1 (124504796): apolipoprotein A-I [K08757]
APOA2 (124521828): apolipoprotein A-II [K08758]
APOC3 (124504851): apolipoprotein C-III [K08759]
APOA4 (124504797): apolipoprotein A-IV [K08760]
PLTP (124503627): phospholipid transfer protein [K08761]
ANGPTL4 (124524732): angiopoietin-like 4 [K08767]
MYLIP (124528230): E3 ubiquitin-protein ligase MYLIP [K10637; EC 2.3.2.27]
VAPB (124503108): vesicle-associated membrane protein-associated protein B [K10707]
NPC1 (124517565): Niemann-Pick C1 protein [K12385]
SORT1 (124516554): sortilin [K12388]
LDLR (124524451): low-density lipoprotein receptor isoform X1 [K12473]
NPC2 (124512035): Niemann-Pick C2 protein [K13443]
SCARB1 (124522014): scavenger receptor class B member 1 isoform X1 [K13885]
NCEH1 (124526891): neutral cholesterol ester hydrolase 1 [K14349; EC 3.1.1.-]
APOB (124502921): apolipoprotein B [K14462]
VDAC2 (124506927): voltage-dependent anion channel protein 2 [K15040]
VDAC3 (124520533): voltage-dependent anion channel protein 3 [K15041]
STAR (124519985): steroidogenic acute regulatory protein, mitochondrial [K16931]
APOH (124512779): beta-2-glycoprotein 1 [K17305]
OSBPL5 (124505847): oxysterol-binding protein-related protein 5 [K20464]
LIPC (124508552): hepatic triacylglycerol lipase [K22283; EC 3.1.1.3]
LIPG (124517146): endothelial lipase [K22284; EC 3.1.1.3]
APOC2 (124511567): apolipoprotein C-II [K22287]
ANGPTL3 (124515991): angiopoietin-like 3 [K22288]
ANGPTL8 (124524390): angiopoietin-like 8 [K22289]
LRPAP1 (124522665): alpha-2-macroglobulin receptor-associated protein [K22290]
